Organism: Salvator merianae. Proteins placed by automatic annotation (unreviewed entries).

Member: galactosylceramidase (EC 3.2.1.46); glucosylceramidase (EC 3.2.1.45). Genes: ENSSMRG00000011253.1 (A0A8D0BR13)
  cholesteryl 3-beta-D-glucoside + H2O = cholesterol + D-glucose [RHEA:11956]
  a beta-D-galactosyl-(1<->1')-N-acylsphing-4-enine + H2O = D-galactose + an N-acylsphing-4-enine [RHEA:14297]
  a beta-D-glucosyl-(1<->1')-N-acylsphing-4-enine + cholesterol = cholesteryl 3-beta-D-glucoside + an N-acylsphing-4-enine [RHEA:58264]
  a beta-D-galactosyl-(1<->1')-N-acylsphing-4-enine + cholesterol = cholesteryl 3-beta-D-galactoside + an N-acylsphing-4-enine [RHEA:70235]
  beta-D-glucosyl-N-(9Z-octadecenoyl)-sphing-4E-enine + cholesterol = N-(9Z-octadecenoyl)-sphing-4-enine + cholesteryl 3-beta-D-glucoside [RHEA:58324]
  1-(beta-D-galactosyl)-N-dodecanoylsphing-4-enine + cholesterol = cholesteryl 3-beta-D-galactoside + N-dodecanoylsphing-4-enine [RHEA:70255]
  a beta-D-glucosyl-(1<->1')-N-acylsphing-4-enine + H2O = an N-acylsphing-4-enine + D-glucose [RHEA:13269]
  a beta-D-xylosyl-(1<->1')-N-acylsphing-4-enine + cholesterol = cholesteryl 3-beta-D-xyloside + an N-acylsphing-4-enine [RHEA:70239]
  beta-D-glucosyl-N-dodecanoylsphing-4-enine + cholesterol = N-dodecanoylsphing-4-enine + cholesteryl 3-beta-D-glucoside [RHEA:70307]
  beta-D-glucosyl-N-octanoylsphing-4E-enine + cholesterol = N-octanoylsphing-4-enine + cholesteryl 3-beta-D-glucoside [RHEA:70303]
  beta-D-glucosyl-(1<->1')-N-(15Z-tetracosenoyl)-sphing-4-enine + cholesterol = N-(15Z-tetracosenoyl)-sphing-4-enine + cholesteryl 3-beta-D-glucoside [RHEA:70315]
  beta-D-glucosyl-(1<->1)-N-octadecanoylsphing-4-enine + cholesterol = cholesteryl 3-beta-D-glucoside + N-octadecanoylsphing-4-enine [RHEA:70311]
  beta-D-xylosyl-(1<->1')-N-(9Z-octadecenoyl)-sphing-4-enine + cholesterol = cholesteryl 3-beta-D-xyloside + N-(9Z-octadecenoyl)-sphing-4-enine [RHEA:70251]
Member: glucosylceramidase (EC 3.2.1.45); galactosylceramidase (EC 3.2.1.46). Genes: ENSSMRG00000011253.1 (A0A8D0BZ44)
  a beta-D-glucosyl-(1<->1')-N-acylsphing-4-enine + H2O = an N-acylsphing-4-enine + D-glucose [RHEA:13269]
  a beta-D-galactosyl-(1<->1')-N-acylsphing-4-enine + H2O = D-galactose + an N-acylsphing-4-enine [RHEA:14297]
  1-(beta-D-galactosyl)-N-dodecanoylsphing-4-enine + cholesterol = cholesteryl 3-beta-D-galactoside + N-dodecanoylsphing-4-enine [RHEA:70255]
  beta-D-glucosyl-N-(9Z-octadecenoyl)-sphing-4E-enine + cholesterol = N-(9Z-octadecenoyl)-sphing-4-enine + cholesteryl 3-beta-D-glucoside [RHEA:58324]
  a beta-D-galactosyl-(1<->1')-N-acylsphing-4-enine + cholesterol = cholesteryl 3-beta-D-galactoside + an N-acylsphing-4-enine [RHEA:70235]
  a beta-D-glucosyl-(1<->1')-N-acylsphing-4-enine + cholesterol = cholesteryl 3-beta-D-glucoside + an N-acylsphing-4-enine [RHEA:58264]
  cholesteryl 3-beta-D-glucoside + H2O = cholesterol + D-glucose [RHEA:11956]
  beta-D-glucosyl-N-octanoylsphing-4E-enine + cholesterol = N-octanoylsphing-4-enine + cholesteryl 3-beta-D-glucoside [RHEA:70303]
  beta-D-glucosyl-(1<->1')-N-(15Z-tetracosenoyl)-sphing-4-enine + cholesterol = N-(15Z-tetracosenoyl)-sphing-4-enine + cholesteryl 3-beta-D-glucoside [RHEA:70315]
  a beta-D-xylosyl-(1<->1')-N-acylsphing-4-enine + cholesterol = cholesteryl 3-beta-D-xyloside + an N-acylsphing-4-enine [RHEA:70239]
  beta-D-glucosyl-N-dodecanoylsphing-4-enine + cholesterol = N-dodecanoylsphing-4-enine + cholesteryl 3-beta-D-glucoside [RHEA:70307]
  beta-D-glucosyl-(1<->1)-N-octadecanoylsphing-4-enine + cholesterol = cholesteryl 3-beta-D-glucoside + N-octadecanoylsphing-4-enine [RHEA:70311]
  beta-D-xylosyl-(1<->1')-N-(9Z-octadecenoyl)-sphing-4-enine + cholesterol = cholesteryl 3-beta-D-xyloside + N-(9Z-octadecenoyl)-sphing-4-enine [RHEA:70251]
Member: adrenodoxin-NADP(+) reductase (EC 1.18.1.6). Genes: ENSSMRG00000023220.1 (A0A8D0EEM0)
  2 reduced [adrenodoxin] + NADP(+) + H(+) = 2 oxidized [adrenodoxin] + NADPH [RHEA:42312]
Member: galactosylceramidase (EC 3.2.1.46); glucosylceramidase (EC 3.2.1.45). Genes: ENSSMRG00000011391.1 (A0A8D0BYE1)
  a beta-D-glucosyl-(1<->1')-N-acylsphing-4-enine + cholesterol = cholesteryl 3-beta-D-glucoside + an N-acylsphing-4-enine [RHEA:58264]
  cholesteryl 3-beta-D-glucoside + H2O = cholesterol + D-glucose [RHEA:11956]
  a beta-D-galactosyl-(1<->1')-N-acylsphing-4-enine + H2O = D-galactose + an N-acylsphing-4-enine [RHEA:14297]
  a beta-D-glucosyl-(1<->1')-N-acylsphing-4-enine + H2O = an N-acylsphing-4-enine + D-glucose [RHEA:13269]
  beta-D-glucosyl-N-(9Z-octadecenoyl)-sphing-4E-enine + cholesterol = N-(9Z-octadecenoyl)-sphing-4-enine + cholesteryl 3-beta-D-glucoside [RHEA:58324]
  a beta-D-galactosyl-(1<->1')-N-acylsphing-4-enine + cholesterol = cholesteryl 3-beta-D-galactoside + an N-acylsphing-4-enine [RHEA:70235]
  1-(beta-D-galactosyl)-N-dodecanoylsphing-4-enine + cholesterol = cholesteryl 3-beta-D-galactoside + N-dodecanoylsphing-4-enine [RHEA:70255]
  beta-D-xylosyl-(1<->1')-N-(9Z-octadecenoyl)-sphing-4-enine + cholesterol = cholesteryl 3-beta-D-xyloside + N-(9Z-octadecenoyl)-sphing-4-enine [RHEA:70251]
  beta-D-glucosyl-N-dodecanoylsphing-4-enine + cholesterol = N-dodecanoylsphing-4-enine + cholesteryl 3-beta-D-glucoside [RHEA:70307]
  a beta-D-xylosyl-(1<->1')-N-acylsphing-4-enine + cholesterol = cholesteryl 3-beta-D-xyloside + an N-acylsphing-4-enine [RHEA:70239]
  beta-D-glucosyl-N-octanoylsphing-4E-enine + cholesterol = N-octanoylsphing-4-enine + cholesteryl 3-beta-D-glucoside [RHEA:70303]
  beta-D-glucosyl-(1<->1')-N-(15Z-tetracosenoyl)-sphing-4-enine + cholesterol = N-(15Z-tetracosenoyl)-sphing-4-enine + cholesteryl 3-beta-D-glucoside [RHEA:70315]
  beta-D-glucosyl-(1<->1)-N-octadecanoylsphing-4-enine + cholesterol = cholesteryl 3-beta-D-glucoside + N-octadecanoylsphing-4-enine [RHEA:70311]
Member: galactosylceramidase (EC 3.2.1.46); glucosylceramidase (EC 3.2.1.45). Genes: ENSSMRG00000011253.1 (A0A8D0C5W1)
  a beta-D-glucosyl-(1<->1')-N-acylsphing-4-enine + cholesterol = cholesteryl 3-beta-D-glucoside + an N-acylsphing-4-enine [RHEA:58264]
  a beta-D-galactosyl-(1<->1')-N-acylsphing-4-enine + H2O = D-galactose + an N-acylsphing-4-enine [RHEA:14297]
  cholesteryl 3-beta-D-glucoside + H2O = cholesterol + D-glucose [RHEA:11956]
  a beta-D-glucosyl-(1<->1')-N-acylsphing-4-enine + H2O = an N-acylsphing-4-enine + D-glucose [RHEA:13269]
  beta-D-glucosyl-N-(9Z-octadecenoyl)-sphing-4E-enine + cholesterol = N-(9Z-octadecenoyl)-sphing-4-enine + cholesteryl 3-beta-D-glucoside [RHEA:58324]
  a beta-D-galactosyl-(1<->1')-N-acylsphing-4-enine + cholesterol = cholesteryl 3-beta-D-galactoside + an N-acylsphing-4-enine [RHEA:70235]
  1-(beta-D-galactosyl)-N-dodecanoylsphing-4-enine + cholesterol = cholesteryl 3-beta-D-galactoside + N-dodecanoylsphing-4-enine [RHEA:70255]
  beta-D-glucosyl-N-dodecanoylsphing-4-enine + cholesterol = N-dodecanoylsphing-4-enine + cholesteryl 3-beta-D-glucoside [RHEA:70307]
  beta-D-glucosyl-(1<->1)-N-octadecanoylsphing-4-enine + cholesterol = cholesteryl 3-beta-D-glucoside + N-octadecanoylsphing-4-enine [RHEA:70311]
  a beta-D-xylosyl-(1<->1')-N-acylsphing-4-enine + cholesterol = cholesteryl 3-beta-D-xyloside + an N-acylsphing-4-enine [RHEA:70239]
  beta-D-xylosyl-(1<->1')-N-(9Z-octadecenoyl)-sphing-4-enine + cholesterol = cholesteryl 3-beta-D-xyloside + N-(9Z-octadecenoyl)-sphing-4-enine [RHEA:70251]
  beta-D-glucosyl-N-octanoylsphing-4E-enine + cholesterol = N-octanoylsphing-4-enine + cholesteryl 3-beta-D-glucoside [RHEA:70303]
  beta-D-glucosyl-(1<->1')-N-(15Z-tetracosenoyl)-sphing-4-enine + cholesterol = N-(15Z-tetracosenoyl)-sphing-4-enine + cholesteryl 3-beta-D-glucoside [RHEA:70315]
Member: galactosylceramidase (EC 3.2.1.46); glucosylceramidase (EC 3.2.1.45). Genes: ENSSMRG00000011856.1 (A0A8D0C004)
  beta-D-glucosyl-N-(9Z-octadecenoyl)-sphing-4E-enine + cholesterol = N-(9Z-octadecenoyl)-sphing-4-enine + cholesteryl 3-beta-D-glucoside [RHEA:58324]
  cholesteryl 3-beta-D-glucoside + H2O = cholesterol + D-glucose [RHEA:11956]
  a beta-D-glucosyl-(1<->1')-N-acylsphing-4-enine + cholesterol = cholesteryl 3-beta-D-glucoside + an N-acylsphing-4-enine [RHEA:58264]
  a beta-D-galactosyl-(1<->1')-N-acylsphing-4-enine + H2O = D-galactose + an N-acylsphing-4-enine [RHEA:14297]
  a beta-D-glucosyl-(1<->1')-N-acylsphing-4-enine + H2O = an N-acylsphing-4-enine + D-glucose [RHEA:13269]
  1-(beta-D-galactosyl)-N-dodecanoylsphing-4-enine + cholesterol = cholesteryl 3-beta-D-galactoside + N-dodecanoylsphing-4-enine [RHEA:70255]
  a beta-D-galactosyl-(1<->1')-N-acylsphing-4-enine + cholesterol = cholesteryl 3-beta-D-galactoside + an N-acylsphing-4-enine [RHEA:70235]
  beta-D-xylosyl-(1<->1')-N-(9Z-octadecenoyl)-sphing-4-enine + cholesterol = cholesteryl 3-beta-D-xyloside + N-(9Z-octadecenoyl)-sphing-4-enine [RHEA:70251]
  beta-D-glucosyl-(1<->1)-N-octadecanoylsphing-4-enine + cholesterol = cholesteryl 3-beta-D-glucoside + N-octadecanoylsphing-4-enine [RHEA:70311]
  beta-D-glucosyl-N-dodecanoylsphing-4-enine + cholesterol = N-dodecanoylsphing-4-enine + cholesteryl 3-beta-D-glucoside [RHEA:70307]
  a beta-D-xylosyl-(1<->1')-N-acylsphing-4-enine + cholesterol = cholesteryl 3-beta-D-xyloside + an N-acylsphing-4-enine [RHEA:70239]
  beta-D-glucosyl-N-octanoylsphing-4E-enine + cholesterol = N-octanoylsphing-4-enine + cholesteryl 3-beta-D-glucoside [RHEA:70303]
  beta-D-glucosyl-(1<->1')-N-(15Z-tetracosenoyl)-sphing-4-enine + cholesterol = N-(15Z-tetracosenoyl)-sphing-4-enine + cholesteryl 3-beta-D-glucoside [RHEA:70315]
Member: glucosylceramidase (EC 3.2.1.45); galactosylceramidase (EC 3.2.1.46). Genes: ENSSMRG00000011391.1 (A0A8D0C609)
  1-(beta-D-galactosyl)-N-dodecanoylsphing-4-enine + cholesterol = cholesteryl 3-beta-D-galactoside + N-dodecanoylsphing-4-enine [RHEA:70255]
  a beta-D-galactosyl-(1<->1')-N-acylsphing-4-enine + cholesterol = cholesteryl 3-beta-D-galactoside + an N-acylsphing-4-enine [RHEA:70235]
  beta-D-glucosyl-N-(9Z-octadecenoyl)-sphing-4E-enine + cholesterol = N-(9Z-octadecenoyl)-sphing-4-enine + cholesteryl 3-beta-D-glucoside [RHEA:58324]
  a beta-D-glucosyl-(1<->1')-N-acylsphing-4-enine + H2O = an N-acylsphing-4-enine + D-glucose [RHEA:13269]
  a beta-D-glucosyl-(1<->1')-N-acylsphing-4-enine + cholesterol = cholesteryl 3-beta-D-glucoside + an N-acylsphing-4-enine [RHEA:58264]
  cholesteryl 3-beta-D-glucoside + H2O = cholesterol + D-glucose [RHEA:11956]
  a beta-D-galactosyl-(1<->1')-N-acylsphing-4-enine + H2O = D-galactose + an N-acylsphing-4-enine [RHEA:14297]
  beta-D-glucosyl-N-dodecanoylsphing-4-enine + cholesterol = N-dodecanoylsphing-4-enine + cholesteryl 3-beta-D-glucoside [RHEA:70307]
  beta-D-glucosyl-N-octanoylsphing-4E-enine + cholesterol = N-octanoylsphing-4-enine + cholesteryl 3-beta-D-glucoside [RHEA:70303]
  beta-D-glucosyl-(1<->1')-N-(15Z-tetracosenoyl)-sphing-4-enine + cholesterol = N-(15Z-tetracosenoyl)-sphing-4-enine + cholesteryl 3-beta-D-glucoside [RHEA:70315]
  beta-D-xylosyl-(1<->1')-N-(9Z-octadecenoyl)-sphing-4-enine + cholesterol = cholesteryl 3-beta-D-xyloside + N-(9Z-octadecenoyl)-sphing-4-enine [RHEA:70251]
  beta-D-glucosyl-(1<->1)-N-octadecanoylsphing-4-enine + cholesterol = cholesteryl 3-beta-D-glucoside + N-octadecanoylsphing-4-enine [RHEA:70311]
  a beta-D-xylosyl-(1<->1')-N-acylsphing-4-enine + cholesterol = cholesteryl 3-beta-D-xyloside + an N-acylsphing-4-enine [RHEA:70239]
Other members. Genes: ENSSMRG00000021757.1 (A0A8D0E9J5)

Pathway: cholesterol metabolism (steroid metabolism) in Salvator merianae.
